ZNF479: predicted functional interactions
Reactome functional interaction network. Organism: Homo sapiens.

ZNF479 has a predicted functional interaction (classifier score) with VEZF1 (0.89), ZBTB41 (0.89), ZFP3 (0.89), ZFP41 (0.89), ZFP57 (0.89), ZFP69 (0.89), ZKSCAN8 (0.89), ZNF10 (0.89), ZNF101 (0.89), ZNF124 (0.89), ZNF14 (0.89), ZNF169 (0.89), ZNF180 (0.89), ZNF19 (0.89), ZNF20 (0.89), ZNF213 (0.89), ZNF221 (0.89), ZNF248 (0.89), ZNF25 (0.89), ZNF254 (0.96), ZNF266 (0.89), ZNF275 (0.89), ZNF284 (0.89), ZNF287 (0.89), ZNF32 (0.89), ZNF322 (0.89), ZNF337 (0.89), ZNF341 (0.89), ZNF343 (0.89), ZNF362 (0.89), ZNF391 (0.89), ZNF396 (0.89), ZNF398 (0.89), ZNF404 (0.89), ZNF408 (0.89), ZNF425 (0.89), ZNF433 (0.89), ZNF439 (0.89), ZNF44 (0.89), ZNF440 (0.89), ZNF441 (0.89), ZNF442 (0.89), ZNF443 (0.89), ZNF468 (0.89), ZNF491 (0.89), ZNF500 (0.89), ZNF517 (0.89), ZNF529 (0.89), ZNF550 (0.89), ZNF554 (0.89), ZNF555 (0.89), ZNF556 (0.89), ZNF557 (0.89), ZNF558 (0.89), ZNF559 (0.89), ZNF560 (0.89), ZNF563 (0.89), ZNF566 (0.89), ZNF57 (0.89), ZNF575 (0.89), ZNF582 (0.89), ZNF583 (0.89), ZNF596 (0.89), ZNF599 (0.89), ZNF614 (0.89), ZNF619 (0.89), ZNF620 (0.89), ZNF621 (0.89), ZNF625 (0.89), ZNF627 (0.89), ZNF646 (0.89), ZNF648 (0.89), ZNF669 (0.89), ZNF674 (0.89), ZNF684 (0.89), ZNF69 (0.89), ZNF696 (0.89), ZNF697 (0.89), ZNF70 (0.89), ZNF700 (0.91), ZNF705A (0.89), ZNF705G (0.89), ZNF709 (0.89), ZNF749 (0.89), ZNF75A (0.89), ZNF764 (0.89), ZNF768 (0.89), ZNF77 (0.89), ZNF778 (0.89), ZNF785 (0.89), ZNF79 (0.89), ZNF791 (0.89), ZNF799 (0.89), ZNF80 (0.89), ZNF823 (0.89), ZNF829 (0.89), ZNF844 (0.89), ZNF846 (0.89), ZNF875 (0.89), ZNF878 (0.89), ZNF883 (0.89), ZNF891 (0.89), ZSCAN2 (0.89), ZSCAN23 (0.89), ZSCAN25 (0.89), ZSCAN30 (0.89), ZSCAN31 (0.89), ZSCAN4 (0.89).